Cofactor and Prosthetic Group Biosynthesis in Treponema primitia ZAS 2
Subsystem of EMBL GEMs Treponema primitia ZAS 2, a genome-scale metabolic model of Treponema primitia ZAS 2. It holds 94 reactions and 63 genes.
The model file names no subsystems; reactions are grouped by the subsystem or pathway that their identifiers have in BiGG, VMH, KEGG or MetaCyc, so a group may be only a fragment of its pathway.

1. Biotin synthase, EC 2.8.1.6
   Dethiobiotin + 2 Sulfur <=> Biotin + Hydrogen sulfide  (cytosol)
   Genes: WP_015706558.1 or WP_041611374.1

2. Cyclic pyranopterin monophosphate synthase, EC 4.1.99.18
   GTP + H2O => Cyclic pyranopterin monophosphate + Diphosphate  (cytosol)
   Genes: (WP_015708852.1 and WP_015708853.1) or (WP_015708853.1 and WP_015709391.1)

3. Molybdopterin synthase
   Cyclic pyranopterin monophosphate + Cu2+ + 2 MoaD Protein with thiocarboxylate => 5 H+ + 2 MoaD Protein with carboxylate + Molybdopterin  (cytosol)

4. Molybdopterin synthase sulfurylase
   ATP + H+ + MoaD Protein with carboxylate => MoaD Protein with bound AMP + Diphosphate  (cytosol)
   Genes: WP_015709451.1

5. MoaD sulfuration (nadh, assumed)
   IscS with bound sulfur + MoaD Protein with bound AMP + NADH => AMP + IscS sulfur acceptor protein + MoaD Protein with thiocarboxylate + NAD+  (cytosol)

6. ISC Cysteine desulfuration
   L-Cysteine + IscS sulfur acceptor protein => L-Alanine + IscS with bound sulfur  (cytosol)
   Genes: WP_015707439.1 or WP_015707504.1

7. ISC [2Fe-2S] regeneration
   [2Fe-1S] desulfurated iron-sulfur cluster + IscS with bound sulfur + IscU scaffold protein => 4 H+ + IscS sulfur acceptor protein + IscU with bound [2Fe-2S] cluster  (cytosol)
   Genes: WP_015707504.1 and WP_015707505.1

8. ISC [2Fe-2S] Synthesis II
   FADH2 + 2 Fe2+ + 2 IscS with bound sulfur + IscU with bound [2Fe-2S] cluster => FAD + 6 H+ + 2 IscS sulfur acceptor protein + IscU with two bound [2Fe-2S] clusters  (cytosol)
   Genes: WP_015707504.1 and WP_015707505.1

9. ISC [4Fe-4S] Reduction
   FADH2 + 2 H+ + IscU with two bound [2Fe-2S] clusters => FAD + IscU with bound [4Fe-4S] cluster  (cytosol)
   Genes: WP_015707504.1 and WP_015707505.1

10. ISC [4Fe-4S] Transfer
   4 H+ + IscU with bound [4Fe-4S] cluster => [4Fe-4S] iron-sulfur cluster + IscU scaffold protein  (cytosol)
   Genes: WP_015707504.1 and WP_015707505.1

11. Lipoate synthase
   [4Fe-4S] iron-sulfur cluster + 2 S-Adenosyl-L-methionine + H+ + NAD+ + Octanoate (protein bound) => [2Fe-2S] iron-sulfur cluster + 2 5'-Deoxyadenosine + 2 Fe2+ + Lipoate (protein bound) + 2 L-Methionine + NADH  (cytosol)

12. Biotin synthase
   [2Fe-2S] iron-sulfur cluster + S-Adenosyl-L-methionine + Dethiobiotin => [2Fe-1S] desulfurated iron-sulfur cluster + Biotin + 5'-Deoxyadenosine + H+ + L-Methionine  (cytosol)

13. 5'-deoxyadenosine nuclosidase
   5'-Deoxyadenosine + H2O => 5'-deoxyribose + Adenine  (cytosol)
   Genes: WP_015707098.1

14. Sirohydrochlorin ferrochelatase, EC 4.99.1.4
   Fe2+ + Sirohydrochlorin => 3 H+ + Siroheme  (cytosol)
   Genes: WP_015706223.1

15. ISC [2Fe-2S] Transfer
   4 H+ + IscU with bound [2Fe-2S] cluster => [2Fe-2S] iron-sulfur cluster + IscU scaffold protein  (cytosol)
   Genes: WP_015707504.1 and WP_015707505.1

16. Molybdopterin adenylyltransferase, EC 2.7.7.75
   ATP + H+ + Molybdopterin => Adenylated molybdopterin + Diphosphate  (cytosol)
   Genes: WP_015708850.1

17. Bis-molybdenum cofactor synthase
   Molybdenum cofactor + Adenylated molybdopterin => AMP + Bis-molybdenum cofactor + Cu2+  (cytosol)
   Genes: WP_015707158.1 or WP_015708455.1

18. Bis-molybdopterin guanine dinucleotide synthase (single GDP)
   Bis-molybdenum cofactor + GTP + H+ => Bis-molybdopterin mono-guanine dinucleotide + Diphosphate  (cytosol)
   Genes: WP_015707166.1

19. Bis-molybdopterin guanine dinucleotide synthase
   Bis-molybdopterin mono-guanine dinucleotide + GTP + H+ => Bis-molybdopterin guanine dinucleotide + Diphosphate  (cytosol)
   Genes: WP_015707166.1

20. Molybdenum cofactor synthase
   2 H+ + Molybdate + Adenylated molybdopterin => AMP + Cu2+ + H2O + Molybdenum cofactor  (cytosol)
   Genes: WP_015707158.1 or WP_015708455.1

21. Dihydrofolate synthase, EC 6.3.2.17
   ATP + Dihydropteroate + L-Glutamate => ADP + 7,8-Dihydrofolate + H+ + Phosphate  (cytosol)
   Genes: WP_015707130.1

22. Dihydrofolate reductase, EC 1.5.1.3
   7,8-Dihydrofolate + H+ + NADPH <=> NADP+ + 5,6,7,8-Tetrahydrofolate  (cytosol)

23. 1-deoxy-D-xylulose 5-phosphate synthase, EC 2.2.1.7
   Glyceraldehyde 3-phosphate + H+ + Pyruvate => CO2 + 1-deoxy-D-xylulose 5-phosphate  (cytosol)
   Genes: WP_015708218.1

24. 1-deoxy-D-xylulose reductoisomerase, EC 1.1.1.267
   1-deoxy-D-xylulose 5-phosphate + H+ + NADPH => 2-C-methyl-D-erythritol 4-phosphate + NADP+  (cytosol)
   Genes: WP_015707551.1

25. 2-C-methyl-D-erythritol 4-phosphate cytidylyltransferase, EC 2.7.7.60
   2-C-methyl-D-erythritol 4-phosphate + CTP + H+ => 4-(cytidine 5'-diphospho)-2-C-methyl-D-erythritol + Diphosphate  (cytosol)
   Genes: WP_041611224.1

26. 4-(cytidine 5'-diphospho)-2-C-methyl-D-erythritol kinase, EC 2.7.1.148
   4-(cytidine 5'-diphospho)-2-C-methyl-D-erythritol + ATP => 2-phospho-4-(cytidine 5'-diphospho)-2-C-methyl-D-erythritol + ADP + H+  (cytosol)
   Genes: WP_015708867.1

27. 2-C-methyl-D-erythritol 2,4-cyclodiphosphate synthase, EC 4.6.1.12
   2-phospho-4-(cytidine 5'-diphospho)-2-C-methyl-D-erythritol => 2-C-methyl-D-erythritol 2,4-cyclodiphosphate + CMP  (cytosol)
   Genes: WP_015709040.1

28. 2C-methyl-D-erythritol 2,4 cyclodiphosphate dehydratase
   2-C-methyl-D-erythritol 2,4-cyclodiphosphate + NADH => 1-hydroxy-2-methyl-2-(E)-butenyl 4-diphosphate + H2O + NAD+  (cytosol)
   Genes: WP_041611059.1

29. 1-hydroxy-2-methyl-2-(E)-butenyl 4-diphosphate reductase (dmpp), EC 1.17.1.2
   H+ + 1-hydroxy-2-methyl-2-(E)-butenyl 4-diphosphate + NADH => Dimethylallyl diphosphate + H2O + NAD+  (cytosol)
   Genes: WP_015707864.1 or WP_015708561.1

30. Dimethylallyltranstransferase, EC 2.5.1.1
   Dimethylallyl diphosphate + Isopentenyl diphosphate => Geranyl diphosphate + Diphosphate  (cytosol)
   Genes: WP_015709316.1

31. Geranyltranstransferase, EC 2.5.1.10
   Geranyl diphosphate + Isopentenyl diphosphate => Farnesyl diphosphate + Diphosphate  (cytosol)
   Genes: WP_015709316.1

32. Octaprenyl pyrophosphate synthase, EC 2.5.1.90
   Farnesyl diphosphate + 5 Isopentenyl diphosphate => All-trans-Octaprenyl diphosphate + 5 Diphosphate  (cytosol)
   Genes: WP_015709316.1

33. 1,4-dihydroxy-2-naphthoate octaprenyltransferase
   1,4-Dihydroxy-2-naphthoate + All-trans-Octaprenyl diphosphate => 2-Demethylmenaquinone 8 + CO2 + H+ + Diphosphate  (cytosol)

34. S-adenosylmethione:2-demethylmenaquinone methyltransferase
   2-Demethylmenaquinone 8 + S-Adenosyl-L-methionine => S-Adenosyl-L-homocysteine + H+ + Menaquinone 8  (cytosol)

35. Hydroxybenzoate octaprenyltransferase, EC 2.5.1.39
   4-Hydroxybenzoate + All-trans-Octaprenyl diphosphate => 3-Octaprenyl-4-hydroxybenzoate + Diphosphate  (cytosol)

36. Octaprenyl-hydroxybenzoate decarboxylase, EC 4.1.1.98
   3-Octaprenyl-4-hydroxybenzoate + H+ => 2-Octaprenylphenol + CO2  (cytosol)

37. 2-Octaprenylphenol hydroxylase
   2-Octaprenylphenol + 0.5 O2 => 2-Octaprenyl-6-hydroxyphenol  (cytosol)

38. Undecaprenyl diphosphate synthase, EC 2.5.1, 2.5.1.31, 2.5.1.
   Farnesyl diphosphate + 8 Isopentenyl diphosphate => 8 Diphosphate + Undecaprenyl diphosphate  (cytosol)
   Genes: WP_015707553.1

39. 1-hydroxy-2-methyl-2-(E)-butenyl 4-diphosphate reductase (ipdp), EC 1.17.1.2
   H+ + 1-hydroxy-2-methyl-2-(E)-butenyl 4-diphosphate + NADH => H2O + Isopentenyl diphosphate + NAD+  (cytosol)
   Genes: WP_015707864.1 or WP_015708561.1

40. Thiazole phosphate synthesis
   ATP + L-Cysteine + 1-deoxy-D-xylulose 5-phosphate + L-Tyrosine => 4-Methyl-5-(2-phosphoethyl)-thiazole + L-Alanine + AMP + CO2 + H+ + H2O + Diphosphate + 4-Hydroxy-benzyl alcohol  (cytosol)
   Genes: WP_015706643.1 or (WP_015707438.1 and WP_015709451.1)

41. Thiamine-phosphate diphosphorylase, EC 2.5.1.3
   2-Methyl-4-amino-5-hydroxymethylpyrimidine diphosphate + 4-Methyl-5-(2-phosphoethyl)-thiazole + H+ => Diphosphate + Thiamin monophosphate  (cytosol)

42. Thiamine-phosphate kinase, EC 2.7.4.16
   ATP + Thiamin monophosphate => ADP + Thiamine diphosphate  (cytosol)

43. Erythrose 4-phosphate dehydrogenase, EC 1.2.1.72
   D-Erythrose 4-phosphate + H2O + NAD+ <=> 4-Phospho-D-erythronate + 2 H+ + NADH  (cytosol)
   Genes: WP_015707754.1

44. Erythronate 4-phosphate (4per) dehydrogenase, EC 1.1.1.290
   4-Phospho-D-erythronate + NAD+ <=> H+ + NADH + 2-Oxo-3-hydroxy-4-phosphobutanoate  (cytosol)

45. O-Phospho-4-hydroxy-L-threonine:2-oxoglutarate aminotransferase, EC 2.6.1.52
   L-Glutamate + 2-Oxo-3-hydroxy-4-phosphobutanoate <=> 2-Oxoglutarate + O-Phospho-4-hydroxy-L-threonine  (cytosol)
   Genes: WP_015706532.1

46. 4-Hydroxy-L-threonine synthase, EC 4.2.3.1
   H2O + O-Phospho-4-hydroxy-L-threonine => 4-Hydroxy-L-threonine + Phosphate  (cytosol)
   Genes: WP_015709592.1

47. 4-Hydroxy-L-threonine kinase, EC 2.7.1
   4-Hydroxy-L-threonine + ATP => ADP + H+ + O-Phospho-4-hydroxy-L-threonine  (cytosol)

48. GDP diphosphokinase, EC 2.7.6.5
   ATP + GDP => AMP + H+ + Guanosine 3',5'-bis(diphosphate)  (cytosol)
   Genes: WP_015708602.1

49. Guanosine-3',5'-bis(diphosphate) 3'-diphosphatase, EC 3.1.7.2
   H2O + Guanosine 3',5'-bis(diphosphate) => GDP + Diphosphate  (cytosol)
   Genes: WP_041611604.1

50. Glutathione oxidoreductase, EC 1.8.1.7
   Oxidized glutathione + H+ + NADPH <=> 2 Reduced glutathione + NADP+  (cytosol)

51. GTP cyclohydrolase I, EC 3.5.4.16
   GTP + H2O => 2-Amino-4-hydroxy-6-(erythro-1,2,3-trihydroxypropyl)dihydropteridine triphosphate + Formate + H+  (cytosol)

52. Dihydroneopterin triphosphate pyrophosphatase, EC 3.6.1.67
   2-Amino-4-hydroxy-6-(erythro-1,2,3-trihydroxypropyl)dihydropteridine triphosphate + H2O => Dihydroneopterin monophosphate + H+ + Diphosphate  (cytosol)
   Genes: WP_041611118.1 or WP_041611654.1

53. Dihydroneopterin monophosphate dephosphorylase, EC 3.6.1.-
   Dihydroneopterin monophosphate + H2O => Dihydroneopterin + Phosphate  (cytosol)
   Genes: WP_015709401.1 or WP_041611654.1

54. GTP diphosphokinase, EC 2.7.6.5
   ATP + GTP => AMP + Guanosine 3'-diphosphate 5'-triphosphate + H+  (cytosol)
   Genes: WP_015706971.1 or WP_015708602.1

55. Guanosine 3'-diphosphate 5'-triphosphate 3'-diphosphatase, EC 3.1.7.2
   Guanosine 3'-diphosphate 5'-triphosphate + H2O => GTP + Diphosphate  (cytosol)
   Genes: WP_041611604.1

56. Hydroxymethylpyrimidine kinase (ATP), EC 2.7.1.49
   4-Amino-5-hydroxymethyl-2-methylpyrimidine + ATP => 4-Amino-2-methyl-5-phosphomethylpyrimidine + ADP + H+  (cytosol)
   Genes: WP_015707596.1

57. Phosphomethylpyrimidine kinase, EC 2.7.4.7
   4-Amino-2-methyl-5-phosphomethylpyrimidine + ATP => 2-Methyl-4-amino-5-hydroxymethylpyrimidine diphosphate + ADP  (cytosol)

58. 2-Methyl-4-amino-5-hydroxymethylpyrimidine diphosphatase
   2-Methyl-4-amino-5-hydroxymethylpyrimidine diphosphate + H2O => 4-Amino-2-methyl-5-phosphomethylpyrimidine + H+ + Phosphate  (cytosol)
   Genes: WP_015707473.1

59. Lipoate-ATP adenylate transferase, EC 2.7.7.63
   ATP + Lipoate => Lipoyl-AMP + Diphosphate  (cytosol)
   Genes: WP_015706503.1

60. Lipoyl-adenylate protein ligase
   Lipoyl-AMP => AMP + Lipoate (protein bound)  (cytosol)
   Genes: WP_015706503.1

61. 3-methyl-2-oxobutanoate hydroxymethyltransferase, EC 2.1.2.11
   3-Methyl-2-oxobutanoate + H2O + 5,10-Methylenetetrahydrofolate => 2-Dehydropantoate + 5,6,7,8-Tetrahydrofolate  (cytosol)

62. 2-dehydropantoate 2-reductase, EC 1.1.1.169
   2-Dehydropantoate + H+ + NADPH => NADP+ + (R)-Pantoate  (cytosol)
   Genes: WP_015709078.1

63. Pantothenate synthase, EC 6.3.2.1
   Beta-Alanine + ATP + (R)-Pantoate => AMP + H+ + (R)-Pantothenate + Diphosphate  (cytosol)

64. Pantothenate kinase, EC 2.7.1.33
   ATP + (R)-Pantothenate => D-4'-Phosphopantothenate + ADP + H+  (cytosol)

65. Phosphopantothenate-cysteine ligase, EC 6.3.2.5
   D-4'-Phosphopantothenate + CTP + L-Cysteine => N-((R)-4-Phosphopantothenoyl)-L-cysteine + CMP + H+ + Diphosphate  (cytosol)
   Genes: WP_015706330.1 or WP_015706331.1

66. Phosphopantothenoylcysteine decarboxylase, EC 4.1.1.36
   N-((R)-4-Phosphopantothenoyl)-L-cysteine + H+ => CO2 + Pantetheine 4'-phosphate  (cytosol)
   Genes: WP_015706330.1 or WP_015706331.1

67. Pantetheine-phosphate adenylyltransferase, EC 2.7.7.3
   ATP + H+ + Pantetheine 4'-phosphate => Dephospho-CoA + Diphosphate  (cytosol)
   Genes: WP_015707536.1

68. Dephospho-CoA kinase, EC 2.7.1.24
   ATP + Dephospho-CoA => ADP + CoA + H+  (cytosol)
   Genes: WP_015707126.1

69. NAD diphosphatase, EC 3.6.1.9
   H2O + NAD+ => AMP + 2 H+ + NMN  (cytosol)
   Genes: WP_015707584.1 or WP_015707691.1

70. Nicotinamide-nucleotide adenylyltransferase, EC 2.7.7.18
   ATP + H+ + NMN => NAD+ + Diphosphate  (cytosol)
   Genes: WP_015706837.1

71. NAD kinase, EC 2.7.1.23
   ATP + NAD+ => ADP + H+ + NADP+  (cytosol)
   Genes: WP_015707317.1

72. NAD synthase (nh3), EC 6.3.1.5
   ATP + Deamino-NAD+ + Ammonium => AMP + H+ + NAD+ + Diphosphate  (cytosol)
   Genes: WP_015708744.1

73. Nicotinamidase, EC 3.5.1.19
   H2O + Nicotinamide => Nicotinate + Ammonium  (cytosol)
   Genes: WP_015706637.1 or WP_015706801.1

74. Nicotinic acid mononucleotide pyrophosphorylase, EC 6.3.4.21
   ATP + H2O + Nicotinate + 5-Phospho-alpha-D-ribose 1-diphosphate => ADP + Nicotinate D-ribonucleotide + Phosphate + Diphosphate  (cytosol)
   Genes: WP_015706802.1

75. Naphthoate synthase, EC 4.1.3.36
   O-Succinylbenzoyl-CoA => CoA + 1,4-Dihydroxy-2-naphthoate  (cytosol)

76. Octanoate non-lipoylated apo domain ligase
   ATP + H+ + Octanoate (n-C8:0) => AMP + Octanoate (protein bound) + Diphosphate  (cytosol)
   Genes: WP_015706503.1

77. Riboflavin kinase, EC 2.7.1.26
   ATP + Riboflavin => ADP + FMN + H+  (cytosol)
   Genes: WP_015706518.1 or WP_015708369.1

78. FMN adenylyltransferase, EC 2.7.7.2
   ATP + FMN + H+ => FAD + Diphosphate  (cytosol)
   Genes: WP_015708369.1

79. FMN reductase, EC 1.5.1.42
   FMN + H+ + NADH => Reduced FMN + NAD+  (cytosol)
   Genes: WP_015707970.1 or WP_015709595.1

80. Ribosylnicotinamide kinase, EC 2.7.1.22
   ATP + N Ribosylnicotinamide C11H15N2O5 => ADP + H+ + NMN  (cytosol)
   Genes: WP_015708155.1

81. Glutamate-1-semialdehyde aminotransferase, EC 5.4.3.8
   L-Glutamate 1-semialdehyde <=> 5-Amino-4-oxopentanoate  (cytosol)
   Genes: WP_015708883.1

82. Porphobilinogen synthase, EC 4.2.1.24
   2 5-Amino-4-oxopentanoate => H+ + 2 H2O + Porphobilinogen  (cytosol)
   Genes: WP_015706220.1

83. Hydroxymethylbilane synthase, EC 4.3.1.8
   H2O + 4 Porphobilinogen => Hydroxymethylbilane + 4 Ammonium  (cytosol)
   Genes: WP_015706222.1

84. Uroporphyrinogen-III synthase, EC 4.2.1.75
   Hydroxymethylbilane => H2O + Uroporphyrinogen III  (cytosol)
   Genes: WP_015706221.1

85. Uroporphyrinogen methyltransferase, EC 2.1.1.107
   2 S-Adenosyl-L-methionine + Uroporphyrinogen III => 2 S-Adenosyl-L-homocysteine + Dihydrosirohydrochlorin + H+  (cytosol)
   Genes: WP_015706221.1 or WP_015706223.1

86. Sirohydrochlorin dehydrogenase (NAD), EC 1.3.1.76
   Dihydrosirohydrochlorin + NAD+ => H+ + NADH + Sirohydrochlorin  (cytosol)
   Genes: WP_015706223.1

87. Glutamyl-tRNA reductase, EC 1.2.1.70
   L-Glutamyl-tRNA(Glu) + H+ + NADPH => L-Glutamate 1-semialdehyde + NADP+ + TRNA (Glu)  (cytosol)

88. Glutamyl-tRNA synthetase, EC 6.1.1.24
   ATP + L-Glutamate + TRNA (Glu) => AMP + L-Glutamyl-tRNA(Glu) + Diphosphate  (cytosol)
   Genes: WP_015707418.1

89. Hypothetical enyme, EC 3.1.3.74
   H2O + Pyridoxamine 5'-phosphate => Phosphate + Pyridoxamine  (cytosol)

90. Pyridoxamine kinase, EC 2.7.1.35
   ATP + Pyridoxamine => ADP + H+ + Pyridoxamine 5'-phosphate  (cytosol)
   Genes: WP_015707596.1

91. Pyridoxine 5-phosphate phosphatase, EC 3.1.3.74
   H2O + Pyridoxine 5'-phosphate => Phosphate + Pyridoxine  (cytosol)
   Genes: WP_015707473.1 or WP_015707596.1

92. Pyridoxine kinase, EC 2.7.1.35
   ATP + Pyridoxine => ADP + H+ + Pyridoxine 5'-phosphate  (cytosol)
   Genes: WP_015707596.1

93. Pyridoxal kinase, EC 2.7.1.35
   ATP + Pyridoxal => ADP + H+ + Pyridoxal 5'-phosphate  (cytosol)
   Genes: WP_015707596.1

94. Pyridoxal 5-phosphate phosphatase, EC 3.1.3.74
   H2O + Pyridoxal 5'-phosphate => Phosphate + Pyridoxal  (cytosol)
   Genes: WP_015707473.1 or WP_015707596.1

Genes: WP_015707473.1, WP_015709592.1, WP_015707098.1, WP_015707158.1, WP_015708455.1, WP_015707166.1, WP_015706558.1, WP_041611374.1, WP_015708867.1, WP_015708852.1, WP_015708853.1, WP_015709391.1, WP_015707130.1, WP_015709316.1, WP_015707864.1, WP_015708561.1, WP_015709401.1, WP_041611654.1, WP_041611118.1, WP_015707126.1, WP_015709078.1, WP_015707551.1, WP_015708218.1, WP_015707754.1, WP_015708369.1, WP_015707970.1, WP_015709595.1, WP_015708883.1, WP_015708602.1, WP_041611604.1, WP_015707418.1, WP_015706971.1, WP_015706222.1, WP_015707596.1, WP_015707504.1, WP_015707505.1, WP_015707439.1, WP_015706503.1, WP_041611059.1, WP_015709040.1, WP_041611224.1, WP_015708850.1, WP_015709451.1, WP_015707584.1, WP_015707691.1, WP_015707317.1, WP_015708744.1, WP_015706802.1, WP_015706837.1, WP_015706637.1, WP_015706801.1, WP_015706532.1, WP_015706220.1, WP_015706330.1, WP_015706331.1, WP_015707536.1, WP_015706518.1, WP_015708155.1, WP_015706223.1, WP_015706643.1, WP_015707438.1, WP_015707553.1, WP_015706221.1